Protoheme biosynthesis in Streptomyces palmae

Class: Porphyrin-containing compound metabolism. Proteins placed by automatic annotation (unreviewed entries).

Member: coproporphyrinogen III oxidase (coproporphyrin-forming) (EC 1.3.3.15). Genes: hemG (E4099_08380, A0A4Z0H9V4)
  coproporphyrinogen III + 3 O2 = coproporphyrin III + 3 H2O2 [RHEA:43436]
Member: coproporphyrin ferrochelatase (EC 4.99.1.9). Genes: cpfC (E4099_19600, A0A4Z0H1X3)
  Fe-coproporphyrin III + 2 H(+) = coproporphyrin III + Fe(2+) [RHEA:49572]
